MapMan bin: Lipid metabolism > galactolipid and sulfolipid biosynthesis > monogalactosyldiacylglycerol synthase (MGD)
Species: Salvia bowleyana
Database: MapMan bin assignment (PLAZA 5.0)
Identifier: 5.3.2
Parent bin: Lipid metabolism > galactolipid and sulfolipid biosynthesis

Genes assigned to this bin (3):
- SalBow1G7615
- SalBow6G0536
- SalBow4G1815
